Phospholipid metabolism in Pseudomonas palleroniana

Class: Lipid metabolism. Proteins placed by automatic annotation (unreviewed entries).

Member: acyl phosphate:glycerol-3-phosphate acyltransferase (EC 2.3.1.275). Genes: plsY (C9383_15745, A0A1H5LR09)
  an acyl phosphate + sn-glycerol 3-phosphate = a 1-acyl-sn-glycero-3-phosphate + phosphate [RHEA:34075]
Member: phosphate acyltransferase (EC 2.3.1.274). Genes: plsX (C9383_04810, A0A2L1J9V8)
  a fatty acyl-[ACP] + phosphate = an acyl phosphate + holo-[ACP] [RHEA:42292]
